Motor proteins - Penaeus vannamei (Pacific white shrimp)
KEGG pathway pvm04814
Organism: Penaeus vannamei (Pacific white shrimp) (Eukaryotes > Animals > other Arthropods > Crustaceans)
Projected from a reference pathway through KEGG orthologs, so not all of it need apply to this organism.
Class: Cellular Processes > Cell motility

## Genes
Dhc64C (113802640): dynein heavy chain, cytoplasmic isoform X1 [K10413]
btv (113824019): cytoplasmic dynein 2 heavy chain 1 isoform X1 [K10414]
113822999: cytoplasmic dynein 1 intermediate chain isoform X49 [K10415]
Dlic (113804451): cytoplasmic dynein 1 light intermediate chain 2 isoform X1 [K10416]
113804407: cytoplasmic dynein 2 light intermediate chain 1 isoform X1 [K10417]
113822791: dynein light chain 1, cytoplasmic isoform X1 [K10418]
Dlc90F (113807654): dynein light chain Tctex-type 1 [K10420]
Dhc36C (113800424): dynein axonemal heavy chain 7 [K10408]
Dhc93AB (113802749): dynein beta chain, ciliary [K10408]
113806178: dynein axonemal heavy chain 3-like [K10408]
113812786: dynein axonemal heavy chain 5-like [K10408]
Dhc1 (113813071): dynein axonemal heavy chain 5 [K10408]
113823737: dynein axonemal heavy chain 2 [K10408]
113800605: dynein intermediate chain 2, ciliary [K10409]
113810258: dynein axonemal intermediate chain 1 [K10409]
113814301: dynein intermediate chain 2, ciliary-like [K10409]
113814665: dynein intermediate chain 2, ciliary [K10409]
113828769: dynein intermediate chain 2, ciliary [K10409]
138864133: dynein axonemal intermediate chain 1-like [K10409]
113807024: dynein axonemal intermediate chain 2-like [K11143]
113807025: dynein axonemal intermediate chain 2 [K11143]
Dnali1 (113823971): axonemal dynein light intermediate polypeptide 1 [K10410]
ODA-Dnal1 (113828422): dynein axonemal light chain 1 isoform X1 [K10411]
113823979: dynein axonemal light chain 4 [K10412]
DCTN1-p150 (113827722): dynactin subunit 1 isoform X17 [K04648]
DCTN2-p50 (113829391): dynactin subunit 2 [K10424]
DCTN3-p24 (113803217): dynactin subunit 3 [K10425]
DCTN4-p62 (113806547): dynactin subunit 4 [K10426]
113823556: dynactin subunit 5-like [K10427]
113823575: dynactin subunit 5 [K10427]
DCTN6-p27 (113807484): dynactin subunit 6 [K10428]
Arp1 (113824904): alpha-centractin [K16575]
Arp10 (113824577): actin-related protein 10 [K16576]
cpa (113823781): F-actin-capping protein subunit alpha [K10364]
cpb (113830011): F-actin-capping protein subunit beta isoform X1 [K10365]
113800682: bicaudal D-related protein homolog isoform X1 [K16756]
113830518: protein Hook homolog 3 isoform X1 [K16536]
113800499: tubulin alpha-1C chain-like isoform X1 [K07374]
113800820: tubulin alpha-2 chain isoform X1 [K07374]
113803515: tubulin alpha-3 chain-like [K07374]
113807080: tubulin alpha-1 chain [K07374]
113812727: tubulin alpha-1A chain [K07374]
113813376: tubulin alpha-1A chain [K07374]
113815189: tubulin alpha-1 chain [K07374]
113816410: tubulin alpha-1D chain isoform X2 [K07374]
113816906: tubulin alpha-3 chain-like [K07374]
113816907: tubulin alpha-1 chain-like isoform X1 [K07374]
113825593: tubulin alpha-2/alpha-4 chain [K07374]
113827788: tubulin alpha-3 chain [K07374]
113827940: tubulin alpha chain [K07374]
113828297: tubulin alpha-1 chain [K07374]
113829550: tubulin alpha chain [K07374]
113806076: tubulin beta-1 chain [K07375]
113816095: tubulin beta-1 chain [K07375]
113818224: tubulin beta-4A chain-like [K07375]
113820001: tubulin beta-4B chain [K07375]
113822630: tubulin beta-2 chain [K07375]
113824407: tubulin beta-4B chain isoform X1 [K07375]
113826673: tubulin beta-4B chain [K07375]
113826677: tubulin beta-4B chain isoform X1 [K07375]
113824263: tubulin gamma-1 chain [K10389]
113811870: kinesin heavy chain isoform X1 [K10396; EC 5.6.1.3]
113823602: kinesin heavy chain isoform X1 [K10396; EC 5.6.1.3]
Klc (113819781): kinesin light chain isoform X5 [K10407]
Klp64D (113815066): kinesin-like protein KIF3A isoform X4 [K10394]
113816492: kinesin-II 95 kDa subunit isoform X2 [K20196]
Kap3 (113822190): kinesin-associated protein 3 isoform X5 [K25388]
113827663: osmotic avoidance abnormal protein 3 [K20198]
unc-104 (113807365): kinesin-like protein unc-104 isoform X1 [K10392]
Khc-73 (113813367): kinesin-like protein KIF13A isoform X1 [K17914]
113805049: kinesin-like protein KIF14 [K17915]
Klp98A (113815649): kinesin-like protein Klp98A [K17916]
113822033: chromosome-associated kinesin KIF4-like isoform X2 [K10395]
Klp31E (113800966): kinesin-like protein KIF21A isoform X1 [K24185]
Klp61F (113803105): kinesin-like protein Klp61F [K10398]
113813435: kinesin-like protein KIF20B isoform X1 [K10402]
pav (113821854): kinesin-like protein KIF23 isoform X1 [K17387]
113813509: centromere-associated protein E [K11498]
113809463: kinesin-like protein KIF19 isoform X1 [K26157]
113824009: uncharacterized protein isoform X1 [K10404]
Klp10A (113810125): kinesin-like protein KIF2A isoform X11 [K10393]
113817430: carboxy-terminal kinesin 2 isoform X1 [K10405; EC 5.6.1.4]
113811431: unconventional myosin-Ie isoform X1 [K10356]
Myo61F (113820858): unconventional myosin IC [K10356]
Myo31DF (113821906): unconventional myosin ID isoform X1 [K10356]
138865017: unconventional myosin-Ia-like [K10356]
ninaC (113809369): myosin-IIIb isoform X1 [K08834; EC 2.7.11.1]
didum (113827428): unconventional myosin-Va-like isoform X1 [K10357]
jar (113805577): unconventional myosin-VI isoform X1 [K10358]
ck (113817069): myosin-VIIa isoform X1 [K10359]
113803846: unconventional myosin-IXb [K10360]
113801120: LOW QUALITY PROTEIN: myosin heavy chain, muscle [K17751]
113801998: myosin heavy chain, muscle-like [K17751]
113801999: myosin heavy chain, muscle [K17751]
113802012: myosin heavy chain, muscle [K17751]
113802013: myosin heavy chain, muscle-like [K17751]
113802023: myosin heavy chain, muscle-like [K17751]
113802024: myosin heavy chain, muscle [K17751]
113807015: myosin heavy chain, muscle [K17751]
113807016: myosin heavy chain, muscle [K17751]
113808681: myosin heavy chain, muscle-like [K17751]
113810225: myosin heavy chain, muscle-like [K17751]
113810227: myosin heavy chain, muscle-like isoform X1 [K17751]
113810231: myosin heavy chain, muscle [K17751]
113815778: myosin heavy chain, muscle-like [K17751]
113815784: myosin heavy chain, muscle-like [K17751]
113816510: myosin heavy chain, muscle [K17751]
113816511: myosin heavy chain, muscle [K17751]
113816514: myosin heavy chain, muscle isoform X1 [K17751]
113816516: myosin heavy chain, muscle-like [K17751]
113816520: myosin heavy chain, muscle-like [K17751]
113816521: myosin heavy chain, muscle-like [K17751]
113816524: myosin heavy chain, muscle-like [K17751]
113816525: myosin heavy chain, muscle-like [K17751]
113816527: myosin heavy chain, muscle [K17751]
113825419: myosin heavy chain, muscle-like [K17751]
113829966: LOW QUALITY PROTEIN: myosin heavy chain, muscle [K17751]
113829969: myosin heavy chain, muscle-like [K17751]
113829972: myosin heavy chain, muscle [K17751]
138859127: myosin heavy chain, muscle-like [K17751]
zip (113830103): myosin heavy chain, non-muscle isoform X1 [K10352]
Mlc-c (113806074): myosin-2 essential light chain [K12751]
sqh (113820650): myosin regulatory light chain sqh [K12757]
113819244: actin-2, muscle-specific-like [K12313]
113815134: actin, alpha skeletal muscle 2-like [K12314]
113815138: actin-2, muscle-specific [K12314]
113815139: actin-2, muscle-specific [K12314]
113815142: actin-2, muscle-specific [K12314]
113815144: actin-2, muscle-specific [K12314]
113815152: actin-2, muscle-specific [K12314]
113818736: actin, alpha cardiac muscle 2 [K12314]
113818737: actin-2, muscle-specific [K12314]
113819246: actin-2, muscle-specific [K12314]
113819247: actin, alpha cardiac muscle 2-like [K12314]
113819254: actin, alpha cardiac muscle 2-like [K12314]
113819259: actin, alpha skeletal muscle [K12314]
113819260: actin, alpha cardiac muscle 2 [K12314]
113819262: actin, alpha cardiac muscle 2 [K12314]
113819263: actin, alpha cardiac muscle 2 [K12314]
113819265: actin, alpha skeletal muscle [K12314]
113819266: actin, alpha cardiac muscle 2 isoform X1 [K12314]
113819268: actin, alpha cardiac muscle 2 [K12314]
113819269: actin, alpha cardiac muscle 2 [K12314]
113819270: actin, alpha cardiac muscle 2 [K12314]
138859138: actin, alpha cardiac muscle 2-like [K12314]
138859792: actin, alpha cardiac muscle 2-like [K12314]
113803353: actin-3, muscle-specific [K05692]
113803357: actin-3, muscle-specific-like [K05692]
113803358: actin-3, muscle-specific [K05692]
113807592: actin-2, muscle-specific [K05692]
113807593: actin-2 [K05692]
113808947: actin, cytoplasmic A3a-like [K05692]
113811028: actin-2, muscle-specific [K05692]
113811029: actin-3, muscle-specific [K05692]
113813020: actin, cytoplasmic 1 [K05692]
113813021: actin, cytoplasmic A3a [K05692]
113813026: actin-5C [K05692]
113813111: actin-2, muscle-specific [K05692]
113813123: actin, muscle [K05692]
113813130: actin, muscle [K05692]
113813140: actin, muscle [K05692]
113813151: actin-5, muscle-specific [K05692]
113813172: actin-2, muscle-specific [K05692]
113813180: actin-2, muscle-specific-like [K05692]
113813191: actin, muscle [K05692]
113815114: actin, muscle [K05692]
113815115: actin-2, muscle-specific [K05692]
113815116: actin-3, muscle-specific [K05692]
113815117: actin, muscle-like [K05692]
113815118: actin, muscle [K05692]
113815119: actin, muscle [K05692]
113815120: actin, muscle [K05692]
113815121: actin, muscle isoform X2 [K05692]
113815123: actin-3, muscle-specific [K05692]
113815124: actin, muscle [K05692]
113815125: actin-3, muscle-specific [K05692]
113815126: actin-57B [K05692]
113815127: actin, muscle [K05692]
113815128: actin-57B-like [K05692]
113815129: actin-2, muscle-specific [K05692]
113815131: actin-5, muscle-specific-like [K05692]
113815132: actin, muscle [K05692]
113815133: actin, muscle [K05692]
113815135: actin, muscle-type A2 [K05692]
113815136: actin-2, muscle-specific [K05692]
113815137: actin, muscle [K05692]
113815141: actin, alpha skeletal muscle-like [K05692]
113815143: actin-2, muscle-specific-like [K05692]
113815145: actin, alpha skeletal muscle-like [K05692]
113815146: actin, alpha skeletal muscle [K05692]
113815147: actin, alpha skeletal muscle [K05692]
113815148: actin-2, muscle-specific-like [K05692]
113815149: actin, alpha cardiac muscle 2 [K05692]
113815150: actin-2, muscle-specific [K05692]
113815153: actin-2, muscle-specific-like [K05692]
113815154: actin-2, muscle-specific-like [K05692]
113815155: actin-2, muscle-specific [K05692]
113815156: actin-2, muscle-specific [K05692]
113815157: actin-2, muscle-specific [K05692]
113816161: actin-3, muscle-specific [K05692]
113818739: actin-3, muscle-specific [K05692]
113819236: actin-57B [K05692]
113819243: actin-2, muscle-specific [K05692]
113819245: actin-2, muscle-specific [K05692]
113819250: actin-2, muscle-specific-like [K05692]
113819251: actin-2, muscle-specific-like [K05692]
113819252: actin-2, muscle-specific [K05692]
113819253: actin, muscle-like [K05692]
113819257: actin-2, muscle-specific [K05692]
113819261: actin, muscle-like [K05692]
113819271: actin, muscle [K05692]
113828166: actin-3, muscle-specific [K05692]
138859165: actin, muscle-like [K05692]
138859789: actin, alpha cardiac muscle 2-like [K05692]
138859790: actin-2, muscle-specific-like [K05692]
138859793: actin, muscle-like [K05692]
138859800: actin, muscle-like [K05692]
up (113818730): troponin T, skeletal muscle [K12046]
113820940: tropomyosin isoform X1 [K10373]
